Cysteine Metabolism in Streptomyces megasporus NRRL B 16372
Subsystem of EMBL GEMs Streptomyces megasporus NRRL B 16372, a genome-scale metabolic model of Streptomyces megasporus NRRL B 16372. It holds 9 reactions and 15 genes.
The model file names no subsystems; reactions are grouped by the subsystem or pathway that their identifiers have in BiGG, VMH, KEGG or MetaCyc, so a group may be only a fragment of its pathway.

1. Alanyl aminopeptidase (cys-gly) (AMPTASECG), EC 3.4.13.18
   Cys-Gly + H2O -> L-Cysteine + Glycine  (cytosol)
   Genes: WP_031507496.1 or WP_031510130.1 or WP_031510147.1

2. Cysteine Desulfhydrase (CYSDS), EC 4.4.1.8
   L-Cysteine + H2O -> Hydrogen sulfide + Ammonium + Pyruvate  (cytosol)
   Genes: WP_031507030.1

3. Cysteine synthase (CYSS), EC 2.5.1.65
   O-Acetyl-L-serine + Hydrogen sulfide -> Acetate + L-Cysteine + H+  (cytosol)
   Genes: WP_031507155.1 or WP_031510684.1 or WP_051717756.1

4. Cysteine desulfurase (CYSDSF)
   L-Cysteine -> L-Alanine + Sulfur  (cytosol)
   Genes: WP_031510147.1

5. Sulfate adenyltransferase (SADT2), EC 2.7.7.4
   ATP + GTP + H2O + Sulfate -> Adenosine 5'-phosphosulfate + GDP + Phosphate + Diphosphate  (cytosol)
   Genes: WP_031510638.1 or (WP_031510992.1 and WP_031511570.1)

6. Adenylyl-sulfate kinase (ADSK), EC 2.7.1.25
   Adenosine 5'-phosphosulfate + ATP -> ADP + H+ + 3'-Phosphoadenylyl sulfate  (cytosol)
   Genes: WP_031511244.1 or (WP_031510992.1 and WP_031511570.1)

7. Phosphoadenylyl-sulfate reductase (thioredoxin) (PAPSR), EC 1.8.4.8
   3'-Phosphoadenylyl sulfate + Reduced thioredoxin -> 2 H+ + Adenosine 3',5'-bisphosphate + Sulfite + Oxidized thioredoxin  (cytosol)
   Genes: WP_031509647.1 or WP_031511245.1 or WP_078592098.1

8. 3',5'-bisphosphate nucleotidase (BPNT), EC 3.1.3.7
   H2O + Adenosine 3',5'-bisphosphate -> AMP + Phosphate  (cytosol)

9. Serine O-acetyltransferase (SERAT), EC 2.3.1.30
   Acetyl-CoA + L-Serine <-> O-Acetyl-L-serine + Coenzyme A  (cytosol)
   Genes: WP_031506811.1